Pathway: Carbon fixation in photosynthetic organisms - Rothia aeria
KEGG pathway raj00710
Organism: Rothia aeria (Prokaryotes > Bacteria > Actinomycetota > Rothia)
Derived from the reference map by orthology, which does not show that the pathway is active here.
Class: Metabolism > Energy metabolism

Reductive pentose phosphate cycle (Calvin cycle) (module M00165, partly present):
1) CO2 + D-Ribulose 1,5-bisphosphate => 3-Phospho-D-glycerate. Reaction R00024. No gene is listed for this step.
2) 3-Phospho-D-glycerate => 3-Phospho-D-glyceroyl phosphate. ATP + 3-Phospho-D-glycerate <=> ADP + 3-Phospho-D-glyceroyl phosphate (R01512, EC 2.7.2.3). Catalysed by phosphoglycerate kinase: RA11412_1709.
3) 3-Phospho-D-glyceroyl phosphate => D-Glyceraldehyde 3-phosphate. D-Glyceraldehyde 3-phosphate + Orthophosphate + NAD+ <=> 3-Phospho-D-glyceroyl phosphate + NADH + H+ (R01061, EC 1.2.1.12). Catalysed by glyceraldehyde 3-phosphate dehydrogenase (phosphorylating): RA11412_0604, RA11412_1708.
4) D-Glyceraldehyde 3-phosphate <=> Glycerone phosphate (R01015, EC 5.3.1.1). Catalysed by triosephosphate isomerase (TIM): RA11412_1710.
5) D-Glyceraldehyde 3-phosphate + Glycerone phosphate => D-Fructose 1,6-bisphosphate. D-Fructose 1,6-bisphosphate <=> Glycerone phosphate + D-Glyceraldehyde 3-phosphate (R01068, EC 4.1.2.13). Catalysed by fructose-bisphosphate aldolase, class II: RA11412_0634.
6) D-Fructose 1,6-bisphosphate => D-Fructose 6-phosphate. D-Fructose 1,6-bisphosphate + H2O <=> D-Fructose 6-phosphate + Orthophosphate (R00762, EC 3.1.3.11). Catalysed by fructose-1,6-bisphosphatase II: RA11412_1067.
7) D-Fructose 6-phosphate + D-Glyceraldehyde 3-phosphate <=> D-Erythrose 4-phosphate + D-Xylulose 5-phosphate (R01067, EC 2.2.1.1). Catalysed by transketolase: RA11412_1749.
8) D-Erythrose 4-phosphate + Glycerone phosphate => Sedoheptulose 1,7-bisphosphate. Sedoheptulose 1,7-bisphosphate <=> Glycerone phosphate + D-Erythrose 4-phosphate (R01829, EC 4.1.2.13). Catalysed by fructose-bisphosphate aldolase, class II: RA11412_0634.
9) From the product of step 7: D-Erythrose 4-phosphate + D-Fructose 6-phosphate => Sedoheptulose 7-phosphate + D-Glyceraldehyde 3-phosphate. Sedoheptulose 7-phosphate + D-Glyceraldehyde 3-phosphate <=> D-Erythrose 4-phosphate + D-Fructose 6-phosphate (R08575, EC 2.2.1.2). Catalysed by transaldolase: RA11412_1747.
10) From the product of step 8: Sedoheptulose 1,7-bisphosphate => Sedoheptulose 7-phosphate. Reaction R01845. No gene is listed for this step.
11) Sedoheptulose 7-phosphate + D-Glyceraldehyde 3-phosphate <=> D-Ribose 5-phosphate + D-Xylulose 5-phosphate (R01641, EC 2.2.1.1). Catalysed by transketolase: RA11412_1749.
12) D-Ribose 5-phosphate <=> D-Ribulose 5-phosphate (R01056, EC 5.3.1.6). Catalysed by ribose 5-phosphate isomerase B: RA11412_2048.
13) From the product of step 11: D-Xylulose 5-phosphate => D-Ribulose 5-phosphate. D-Ribulose 5-phosphate <=> D-Xylulose 5-phosphate (R01529, EC 5.1.3.1). Catalysed by ribulose-phosphate 3-epimerase: RA11412_2150.
14) D-Ribulose 5-phosphate => D-Ribulose 1,5-bisphosphate. Reaction R01523. No gene is listed for this step.
